Organism: Sus scrofa

Ligands in cell-cell communication lists:
- PTK7: listed by ConnectomeDB2025; inferred from the human pair; PMID 37354459

Receptor: ADGRD1